(R)-pantothenate biosynthesis in Mesorhizobium hungaricum

Class: Cofactor biosynthesis. Proteins placed by automatic annotation (unreviewed entries).

Sub-pathway: (R)-pantoate from 3-methyl-2-oxobutanoate
Step 1 of 2: 3-methyl-2-oxobutanoate hydroxymethyltransferase (EC 2.1.2.11). Genes: panB (QV13_18295, A0A1C2DI31)
  (6R)-5,10-methylene-5,6,7,8-tetrahydrofolate + 3-methyl-2-oxobutanoate + H2O = 2-dehydropantoate + (6S)-5,6,7,8-tetrahydrofolate [RHEA:11824]
Step 2 of 2: 2-dehydropantoate 2-reductase (EC 1.1.1.169). Genes: QV13_25990 (A0A1C2DEA2), QV13_08255 (A0A1C2E153), QV13_07480 (A0A1C2E3A0)
  (R)-pantoate + NADP(+) = 2-dehydropantoate + NADPH + H(+) [RHEA:16233]

Sub-pathway: (R)-pantothenate from (R)-pantoate and beta-alanine
Step 1 of 1: pantoate--beta-alanine ligase (AMP-forming) (EC 6.3.2.1). Genes: panC (QV13_18300, A0A1C2DI44)
  (R)-pantoate + beta-alanine + ATP = (R)-pantothenate + AMP + diphosphate + H(+) [RHEA:10912]
